A KEGG organism pathway
Organism: Eikenella exigua (Prokaryotes > Bacteria > Betaproteobacteria > Eikenella)
Projected from a reference pathway through KEGG orthologs, so not all of it need apply to this organism.

[Reactions]
1-Acyl-sn-glycerol 3-phosphate => Phosphatidate. Phosphatidate + CoA <=> 1-Acyl-sn-glycerol 3-phosphate + Acyl-CoA (R02241, EC 2.3.1.51). Catalysed by 1-acyl-sn-glycerol-3-phosphate acyltransferase: EZJ17_01860, EZJ17_02750, EZJ17_07380.
Acyl phosphate + sn-Glycerol 3-phosphate => 1-Acyl-sn-glycerol 3-phosphate. Acyl phosphate + sn-Glycerol 3-phosphate <=> 1-Acyl-sn-glycerol 3-phosphate + Orthophosphate (R12241, EC 2.3.1.275). Catalysed by acyl phosphate:glycerol-3-phosphate acyltransferase: plsY (EZJ17_01780).
1,2-Diacyl-sn-glycerol => Phosphatidate. ATP + 1,2-Diacyl-sn-glycerol <=> ADP + Phosphatidate (R02240, EC 2.7.1.107). Catalysed by diacylglycerol kinase (ATP): EZJ17_06955.
D-Glyceraldehyde <=> D-Glycerate. D-Glyceraldehyde + NAD+ + H2O <=> D-Glycerate + NADH + H+ (R01752, EC 1.2.1.3). Catalysed by aldehyde dehydrogenase (NAD+): EZJ17_09245.
Acyl-[acyl-carrier protein] => Acyl phosphate. Acyl-[acyl-carrier protein] + Orthophosphate <=> Acyl phosphate + Acyl-carrier protein (R12240, EC 2.3.1.274). Catalysed by phosphate acyltransferase: plsX (EZJ17_02145).

The pathway described above: Glycerolipid metabolism - Eikenella exigua
KEGG pathway eex00561
Class: Metabolism > Lipid metabolism
